Organism: Chitinophaga flava. Proteins placed by automatic annotation (unreviewed entries).

Sub-pathway: glycine from L-serine
Step 1 of 1: glycine hydroxymethyltransferase (EC 2.1.2.1). Genes: glyA (DF182_10235, A0A365Y3M1)
  (6R)-5,10-methylene-5,6,7,8-tetrahydrofolate + glycine + H2O = (6S)-5,6,7,8-tetrahydrofolate + L-serine [RHEA:15481]

Pathway: glycine biosynthesis (amino-acid biosynthesis) in Chitinophaga flava.
